Organism: Halothece sp. PCC 7418, genome GCF_000317635.1 (Cyanobacteriota); 7 of 11 orthologous groups of one pathway present.

- ThiC, 4-amino-2-methyl-5-hydroxymethylpyrimidine (HMP) synthase ThiC (COG0422; EC 4.1.99.17): PCC7418_RS10380 (WP_015226133.1, 458 aa)
  5-amino-1-(5-phospho-beta-D-ribosyl)imidazole + S-adenosyl-L-methionine = 4-amino-2-methyl-5-(phosphooxymethyl)pyrimidine + CO + 5'-deoxyadenosine + formate + L-methionine + 3 H(+)
- ThiD, Hydroxymethylpyrimidine/phosphomethylpyrimidine kinase (COG0351; EC 2.7.1.49;EC 2.7.4.7): PCC7418_RS09690 (WP_015225996.1, 269 aa)
  4-amino-5-hydroxymethyl-2-methylpyrimidine + ATP = 4-amino-2-methyl-5-(phosphooxymethyl)pyrimidine + ADP + H(+); 4-amino-2-methyl-5-(phosphooxymethyl)pyrimidine + ATP = 4-amino-2-methyl-5-(diphosphooxymethyl)pyrimidine + ADP
- ThiS, Sulfur carrier protein ThiS (COG2104): PCC7418_RS10640 (WP_015226185.1, 75 aa)
- ThiE, Thiamine monophosphate synthase (COG0352; EC 2.5.1.3): PCC7418_RS10645 (WP_015226186.1, 351 aa), PCC7418_RS18660 (WP_015227741.1, 250 aa)
  (1) 2-[(2R,5Z)-2-carboxy-4-methylthiazol-5(2H)-ylidene]ethyl phosphate + 4-amino-2-methyl-5-(diphosphooxymethyl)pyrimidine + 2 H(+) = thiamine phosphate + CO2 + diphosphate. (2) 2-(2-carboxy-4-methylthiazol-5-yl)ethyl phosphate + 4-amino-2-methyl-5-(diphosphooxymethyl)pyrimidine + 2 H(+) = thiamine phosphate + CO2 + diphosphate. (3) 4-methyl-5-(2-phosphooxyethyl)-thiazole + 4-amino-2-methyl-5-(diphosphooxymethyl)pyrimidine + H(+) = thiamine phosphate + diphosphate
- ThiG, Thiazole synthase ThiGH, ThiG subunit (COG2022; EC 2.8.1.10): PCC7418_RS21225 (WP_015227367.1, 661 aa)
  [ThiS sulfur-carrier protein]-C-terminal-Gly-aminoethanethioate + 2-iminoacetate + 1-deoxy-D-xylulose 5-phosphate = [ThiS sulfur-carrier protein]-C-terminal Gly-Gly + 2-[(2R,5Z)-2-carboxy-4-methylthiazol-5(2H)-ylidene]ethyl phosphate + 2 H2O + H(+)
- ThiH, 2-iminoacetate synthase ThiH (COG1060; EC 4.1.99.19): PCC7418_RS04530 (WP_015224991.1, 336 aa), PCC7418_RS12875 (WP_216086743.1, 383 aa)
  L-tyrosine + S-adenosyl-L-methionine + NADPH = 2-iminoacetate + 4-methylphenol + 5'-deoxyadenosine + L-methionine + NADP(+)
- ThiL, Thiamine monophosphate kinase (COG0611; EC 2.7.4.16): PCC7418_RS09730 (WP_015226004.1, 342 aa)
  thiamine phosphate + ATP = thiamine diphosphate + ADP
Not found in this genome: ThiI (COG0301), ThiM (COG2145), ThiN (COG1564), ThiR (COG1992)

Pathway or system: Thiamine biosynthesis.
